A KEGG organism pathway
Organism: Segatella oris (Prokaryotes > Bacteria > Bacteroidota > Segatella)
Projected from a reference pathway through KEGG orthologs, so not all of it need apply to this organism.

## Reactions
L-Arginine => Agmatine. L-Arginine <=> Agmatine + CO2 (R00566, EC 4.1.1.19). Catalysed by arginine decarboxylase: speA (NCTC13071_00437).
N-Carbamoylputrescine => Putrescine. N-Carbamoylputrescine + H2O <=> Putrescine + CO2 + Ammonia (R01152, EC 3.5.1.53). Catalysed by N-carbamoylputrescine amidase: NCTC13071_02738.
Putrescine => N-Acetylputrescine. Acetyl-CoA + Putrescine <=> CoA + N-Acetylputrescine (R01154, EC 2.3.1.57). Catalysed by diamine N-acetyltransferase: speG (NCTC13071_01299).
Agmatine => N1-[(S)-3-amino-3-carboxypropyl]agmatine. N1-[(S)-3-amino-3-carboxypropyl]agmatine + NADP+ + H2O <=> Agmatine + L-Aspartate 4-semialdehyde + NADPH + H+ (R13291, EC 1.5.1.55). Catalysed by carboxyaminopropylagmatine dehydrogenase: NCTC13071_00912.
N1-[(S)-3-amino-3-carboxypropyl]agmatine => N1-(3-Aminopropyl)agmatine. N1-[(S)-3-amino-3-carboxypropyl]agmatine <=> N1-(3-Aminopropyl)agmatine + CO2 (R13284, EC 4.1.1.127). Catalysed by carboxyaminopropylagmatine decarboxylase: NCTC13071_01045.
L-erythro-4-Hydroxyglutamate => (4R)-4-Hydroxy-2-oxoglutarate. L-erythro-4-Hydroxyglutamate + 2-Oxoglutarate <=> (4R)-4-Hydroxy-2-oxoglutarate + L-Glutamate (R05052, EC 2.6.1.1). Catalysed by aspartate aminotransferase: aspC (NCTC13071_01799), NCTC13071_02327.

Name of this pathway: Arginine and proline metabolism - Segatella oris
KEGG pathway poc00330
Class: Metabolism > Amino acid metabolism
